EMBL GEMs Paenibacillus swuensis DY6: Glyoxylate and dicarboxylate metabolism
Organism: Paenibacillus swuensis DY6
4 reactions and 4 genes.
The model file names no subsystems; reactions are grouped by the subsystem or pathway that their identifiers have in BiGG, VMH, KEGG or MetaCyc, so a group may be only a fragment of its pathway.

- Glycolate + O2 -> Glyoxylate + Hydrogen peroxide in the cytosol. Glycolate oxidase (EC 1.1.3.15), encoded by WP_068609766.1 or WP_068610105.1.
- Glyoxylate + H2O + O2 -> H+ + Hydrogen peroxide + Oxalate in the cytosol. Glyoxylate dehydrogenase (EC 1.2.3.5), encoded by WP_068607617.1.
- Glyoxylate + L-Serine <-> Glycine + Hydroxypyruvate in the cytosol. Serine-glyoxilate aminotransferase (EC 2.6.1.45), no gene assigned.
- Glycine + H2O + O2 -> Glyoxylate + Hydrogen peroxide + Ammonium in the cytosol. Glycine oxidase (EC 1.4.3.19, 1.4.3.3), encoded by WP_068605870.1.

Genes: WP_068607617.1, WP_068609766.1, WP_068610105.1, WP_068605870.1